External stimuli response > temperature > ICE-CBF cold acclimation transcriptional cascade
Arabidopsis thaliana, MapMan bin assignment (Mercator4 X4, Ensembl Plants 39)

Identifier: 26.3.4
Parent bin: External stimuli response > temperature
Child terms with annotated genes: External stimuli response > temperature > ICE-CBF cold acclimation transcriptional cascade > ICE1/2 transcription factor (2); External stimuli response > temperature > ICE-CBF cold acclimation transcriptional cascade > CBF/DREB1 transcription factor (4)

External stimuli response > temperature > ICE-CBF cold acclimation transcriptional cascade > ICE1/2 transcription factor (2):
- SCRM2 (basic helix-loop-helix (bHLH) DNA-binding superfamily protein)
- ICE1 (basic helix-loop-helix (bHLH) DNA-binding superfamily protein)

External stimuli response > temperature > ICE-CBF cold acclimation transcriptional cascade > CBF/DREB1 transcription factor (4):
CBF4 CBF1 DREB1A CBF2
